3,4-dihydroxybenzoate biosynthesis in Nonomuraea polychroma

Class: Aromatic compound metabolism. Proteins placed by automatic annotation (unreviewed entries).

Sub-pathway: 3,4-dihydroxybenzoate from 3-dehydroquinate
Step 2 of 2: 3-dehydroshikimate dehydratase (EC 4.2.1.118). Genes: EDD27_4017 (A0A438M704)
  3-dehydroshikimate = 3,4-dihydroxybenzoate + H2O [RHEA:24848]
